# RNA processing > RNA surveillance > exosome complex > EXO9 core complex > component RRP40

Organism: Phyllostachys edulis
Source: MapMan bin assignment (PLAZA 5.0)

Genes assigned to this bin (2):
- PH02Gene40970
- PH02Gene12932

Identifier: 16.4.1.1.1
Parent bin: RNA processing > RNA surveillance > exosome complex > EXO9 core complex
